Organism: Falsochrobactrum shanghaiense. Proteins placed by automatic annotation (unreviewed entries).

Member: UDP-N-acetylglucosamine diphosphorylase (EC 2.7.7.23); glucosamine-1-phosphate N-acetyltransferase (EC 2.3.1.157). Genes: glmU (DKP76_06490, A0A316JEA8)
  N-acetyl-alpha-D-glucosamine 1-phosphate + UTP + H(+) = UDP-N-acetyl-alpha-D-glucosamine + diphosphate [RHEA:13509]
  alpha-D-glucosamine 1-phosphate + acetyl-CoA = N-acetyl-alpha-D-glucosamine 1-phosphate + CoA + H(+) [RHEA:13725]
Member: UDP-3-O-(3-hydroxymyristoyl)glucosamine N-acyltransferase (EC 2.3.1.191). Genes: lpxD (DKP76_08610, A0A316J7F9)
  a UDP-3-O-[(3R)-3-hydroxyacyl]-alpha-D-glucosamine + a (3R)-hydroxyacyl-[ACP] = a UDP-2-N,3-O-bis[(3R)-3-hydroxyacyl]-alpha-D-glucosamine + holo-[ACP] + H(+) [RHEA:53836]

Pathway: LPS lipid A biosynthesis (bacterial outer membrane biogenesis) in Falsochrobactrum shanghaiense.
